# RNA polymerase - Romboutsia ilealis
KEGG pathway ril03020
Organism: Romboutsia ilealis (Prokaryotes > Bacteria > Clostridia > Romboutsia)
Projected from a reference pathway through KEGG orthologs, so not all of it need apply to this organism.
Only part of this genome's gene assignments is listed here.
Class: Genetic Information Processing > Transcription

## Genes
* CRIB_2513: DNA-directed RNA polymerase subunit alpha [K03040; EC 2.7.7.6]
* CRIB_2478: DNA-directed RNA polymerase subunit beta [K03043; EC 2.7.7.6]
* CRIB_2479: DNA-directed RNA polymerase subunit beta' [K03046; EC 2.7.7.6]
* CRIB_1952: DNA-directed RNA polymerase subunit omega [K03060; EC 2.7.7.6]
